GDP-alpha-D-mannose biosynthesis in Drechmeria coniospora

Class: Nucleotide-sugar biosynthesis. Proteins placed by automatic annotation (unreviewed entries).

Sub-pathway: alpha-D-mannose 1-phosphate from D-fructose 6-phosphate
Step 1 of 2: mannose-6-phosphate isomerase (EC 5.3.1.8). Genes: DCS_05982 (A0A151GAC0)
  D-mannose 6-phosphate = D-fructose 6-phosphate [RHEA:12356]
Step 2 of 2: phosphomannomutase (EC 5.4.2.8). Genes: DCS_05219 (A0A151GM78)
  alpha-D-mannose 1-phosphate = D-mannose 6-phosphate [RHEA:11140]

Sub-pathway: GDP-alpha-D-mannose from alpha-D-mannose 1-phosphate (GTP route)
Step 1 of 1: mannose-1-phosphate guanylyltransferase (EC 2.7.7.13). Genes: DCS_06964 (A0A151GD70)
  alpha-D-mannose 1-phosphate + GTP + H(+) = GDP-alpha-D-mannose + diphosphate [RHEA:15229]
